# SEMA4G
Organism: Equus caballus

Receptors in cell-cell communication lists:
PLXNB2: listed by ConnectomeDB2025; inferred from the human pair; PMID 21122816